Clusters of the STRING functional association network
Organism: Ovis aries
Each line gives the genes, then the name.

CNBP, SUGP2, UBXN8, MBNL3, GIN1 -> Mixed, incl. SURP and G-patch domain-containing protein 1/2, and Integrase zinc-binding domain
ZSWIM4, RASEF, TMEM65, ADM5, TTC9 -> Mixed, incl. Tetratricopeptide repeat, and Striatal medium spiny neuron differentiation
VILL, W5NTD3_SHEEP, TMEM88B, JAKMIP2, JAKMIP1, PCBP4, W5PBQ6_SHEEP, VAT1L, IP6K3, RBM24, CELF5, EPM2AIP1, W5QC75_SHEEP -> Mixed, incl. JAKMIP CC3 domain, and CELF-3/4/5/6, RNA recognition motif 1
VILL, RBM24, CELF5, EPM2AIP1, W5QC75_SHEEP -> CELF-3/4/5/6, RNA recognition motif 1, and mRNA CDS binding
W5NTD3_SHEEP, TMEM88B, JAKMIP2, W5PBQ6_SHEEP, VAT1L -> Mixed, incl. Transmembrane protein 88, and Synaptonemal complex central element protein 1
CCDC51, ELMSAN1, IPP, W5NX46_SHEEP, TRERF1, DNTTIP1, KBTBD2, ZNF541, CYB561A3, CNTROB, CEP97, RBFOX2 -> Mixed, incl. The ELM2 (Egl-27 and MTA1 homology 2) domain is a small domain of unknown function. It is found in the MTA1 protein that is part of the NuRD complex PUBMED:10226007. The domain is usually found to the N terminus of a myb-like DNA binding domain SANT ..., and Fox-1 C-terminal domain
CCDC51, ELMSAN1, TRERF1, DNTTIP1, ZNF541, RBFOX2 -> The ELM2 (Egl-27 and MTA1 homology 2) domain is a small domain of unknown function. It is found in the MTA1 protein that is part of the NuRD complex PUBMED:10226007. The domain is usually found to the N terminus of a myb-like DNA binding domain SANT ..., and Fox-1 C-terminal domain
FGB, ITIH4, TFPI2, A2M, W5NV50_SHEEP, W5NVB2_SHEEP, W5NXP3_SHEEP, PLAT, F8, A1BG, F2, PLG, THBD, LOC101104705, LOC101103947, AMBP, SERPINB5, LOC101105044, W5PD49_SHEEP, F10, W5PDE4_SHEEP, KLKB1, F11, TF, PLAU, LOC101117129, PLAUR, W5PHI7_SHEEP, W5PHP7_SHEEP, APOC4, F5, F9, PROCR, CRISP3, SERPINC1, ITIH2, SERPINF2, AFM, W5PYS8_SHEEP, SERPINA10, SERPINA1, W5Q0X5_SHEEP, SERPINE1, APOH, PROC, SERPIND1, FGG, FGA, KCNS3, PROS1, F3, HPX, SERPINE2, HRG, FETUB, AHSG, W5QIW3_SHEEP -> Mixed, incl. Formation of Fibrin Clot (Clotting Cascade), and Dissolution of Fibrin Clot
FGB, ITIH4, TFPI2, A2M, W5NXP3_SHEEP, PLAT, F8, F2, PLG, THBD, LOC101104705, LOC101103947, AMBP, SERPINB5, LOC101105044, W5PD49_SHEEP, F10, W5PDE4_SHEEP, KLKB1, F11, TF, PLAU, LOC101117129, PLAUR, W5PHI7_SHEEP, APOC4, F5, F9, PROCR, SERPINC1, ITIH2, SERPINF2, AFM, W5PYS8_SHEEP, SERPINA10, SERPINA1, SERPINE1, APOH, PROC, SERPIND1, FGG, FGA, KCNS3, PROS1, F3, HPX, SERPINE2, HRG, FETUB, AHSG, W5QIW3_SHEEP -> Mixed, incl. Formation of Fibrin Clot (Clotting Cascade), and Dissolution of Fibrin Clot
FGB, ITIH4, TFPI2, A2M, F8, F2, PLG, THBD, LOC101103947, AMBP, SERPINB5, W5PD49_SHEEP, F10, W5PDE4_SHEEP, KLKB1, F11, TF, LOC101117129, W5PHI7_SHEEP, APOC4, F5, F9, PROCR, SERPINC1, ITIH2, SERPINF2, AFM, W5PYS8_SHEEP, SERPINA10, SERPINA1, APOH, PROC, SERPIND1, FGG, FGA, PROS1, F3, HPX, HRG, FETUB, AHSG, W5QIW3_SHEEP -> Mixed, incl. Formation of Fibrin Clot (Clotting Cascade), and Negative regulation of fibrinolysis
FGB, ITIH4, A2M, F2, PLG, LOC101103947, AMBP, SERPINB5, W5PDE4_SHEEP, KLKB1, TF, LOC101117129, APOC4, SERPINC1, ITIH2, SERPINF2, AFM, W5PYS8_SHEEP, SERPINA10, SERPINA1, APOH, SERPIND1, FGG, FGA, HPX, HRG, FETUB, AHSG, W5QIW3_SHEEP -> Mixed, incl. Fibrinolysis, and Serine protease inhibitor
FGB, ITIH4, A2M, F2, PLG, LOC101103947, AMBP, KLKB1, TF, LOC101117129, APOC4, SERPINC1, ITIH2, SERPINF2, W5PYS8_SHEEP, SERPINA1, APOH, SERPIND1, FGG, FGA, HPX, HRG, AHSG, W5QIW3_SHEEP -> Mixed, incl. Fibrinolysis, and Serine protease inhibitor
FGB, ITIH4, A2M, F2, PLG, LOC101103947, AMBP, KLKB1, SERPINC1, SERPINF2, SERPINA1, APOH, SERPIND1, FGG, FGA, HPX, HRG, AHSG, W5QIW3_SHEEP -> Mixed, incl. Fibrinolysis, and Serine protease inhibitor
FGB, F2, PLG, AMBP, KLKB1, SERPINC1, SERPINF2, APOH, SERPIND1, FGG, FGA, HRG, AHSG -> Fibrinolysis, and Negative regulation of fibrinolysis
FGB, F2, SERPINC1, FGG, FGA -> Fibrinogen alpha/beta chain family, and Regulation of protein activation cascade
TFPI2, F8, THBD, W5PD49_SHEEP, F10, F11, F5, F9, PROCR, PROC, PROS1, F3 -> Extrinsic Pathway of Fibrin Clot Formation, and Common Pathway of Fibrin Clot Formation
THBD, W5PD49_SHEEP, F10, PROCR, PROC, F3 -> Extrinsic Pathway of Fibrin Clot Formation, and Peptidase S1A, coagulation factor VII/IX/X/C/Z
PLAT, LOC101104705, LOC101105044, PLAU, PLAUR, SERPINE1 -> Protease inhibitor complex, and Zymogen binding
W5NPG9_SHEEP, ILF2, SSB, W5PDV1_SHEEP, W5PWH6_SHEEP, W5PZZ7_SHEEP, ILF3, W5QII7_SHEEP -> Mixed, incl. DZF domain, and RNA binding motif
W5NPK5_SHEEP, W5NRH2_SHEEP, W5NRI1_SHEEP, W5NU00_SHEEP, W5NUJ7_SHEEP, W5NUX8_SHEEP, W5NV76_SHEEP, FCN1, W5NXJ3_SHEEP, W5NXM1_SHEEP, W5NXP6_SHEEP, W5NY78_SHEEP, C2, ADAMTS13, MASP2, C1RL, C1R, C1S, CFI, W5P5T4_SHEEP, COLEC11, C5, DGKE, C4BPB, C4BPA, C1QB, C1QC, C8A, C1QA, C8B, W5PFF9_SHEEP, C6, C7, C9, COLEC10, W5PIN8_SHEEP, CFD, SERPING1, MBLA, C5AR1, CFP, MBL2, W5PWS0_SHEEP, W5PX64_SHEEP, LOC105611355, W5PYC9_SHEEP, CD59, C8G, C3AR1, MASP1 -> Complement activation, classical pathway, and Complement activation, lectin pathway
W5NPK5_SHEEP, W5NRH2_SHEEP, W5NRI1_SHEEP, W5NU00_SHEEP, W5NUJ7_SHEEP, W5NUX8_SHEEP, W5NV76_SHEEP, FCN1, W5NXJ3_SHEEP, W5NXM1_SHEEP, W5NXP6_SHEEP, C2, MASP2, C1RL, C1R, C1S, CFI, W5P5T4_SHEEP, COLEC11, C5, C4BPB, C4BPA, C1QB, C1QC, C8A, C1QA, C8B, C6, C7, C9, COLEC10, W5PIN8_SHEEP, CFD, SERPING1, MBLA, C5AR1, CFP, MBL2, W5PWS0_SHEEP, W5PX64_SHEEP, LOC105611355, CD59, C8G, C3AR1, MASP1 -> Complement activation, classical pathway, and Complement activation, lectin pathway
W5NPK5_SHEEP, W5NRH2_SHEEP, W5NRI1_SHEEP, W5NU00_SHEEP, W5NUJ7_SHEEP, W5NV76_SHEEP, FCN1, W5NXJ3_SHEEP, W5NXM1_SHEEP, W5NXP6_SHEEP, C2, MASP2, C1RL, C1R, C1S, CFI, W5P5T4_SHEEP, COLEC11, C4BPB, C4BPA, C1QB, C1QC, C1QA, COLEC10, W5PIN8_SHEEP, CFD, SERPING1, MBLA, C5AR1, CFP, MBL2, W5PWS0_SHEEP, W5PX64_SHEEP, LOC105611355, CD59, C3AR1, MASP1 -> Complement activation, classical pathway, and Complement activation, lectin pathway
W5NPK5_SHEEP, W5NRH2_SHEEP, W5NRI1_SHEEP, W5NUJ7_SHEEP, FCN1, W5NXJ3_SHEEP, W5NXM1_SHEEP, W5NXP6_SHEEP, C2, MASP2, C1RL, C1R, C1S, CFI, COLEC11, C4BPB, C4BPA, C1QB, C1QC, C1QA, COLEC10, W5PIN8_SHEEP, CFD, SERPING1, MBLA, CFP, MBL2, W5PWS0_SHEEP, W5PX64_SHEEP, LOC105611355, CD59, MASP1 -> Complement activation, classical pathway, and Complement activation, lectin pathway
W5NPK5_SHEEP, W5NRI1_SHEEP, W5NUJ7_SHEEP, W5NXJ3_SHEEP, W5NXP6_SHEEP, CFI, C4BPB, C4BPA, W5PIN8_SHEEP, MBLA, CFP, MBL2, W5PWS0_SHEEP, W5PX64_SHEEP, LOC105611355, CD59 -> Regulation of complement activation, and Collectin, C-type lectin-like domain
CFI, MBLA, CFP, MBL2, W5PWS0_SHEEP -> Collectin, C-type lectin-like domain, and Membrane cofactor protein CD46
W5NRI1_SHEEP, W5NUJ7_SHEEP, W5NXJ3_SHEEP, C4BPB, C4BPA -> Activation of C3 and C5, and Response to symbiont
FCN1, MASP2, C1RL, C1R, C1S, COLEC11, C1QB, C1QC, C1QA, COLEC10, SERPING1, MASP1 -> Complement activation, lectin pathway, and Complement component C1q complex
C1R, C1S, C1QB, C1QC, C1QA, SERPING1 -> Complement component C1q complex, and Peptidase S1A, complement C1r/C1S/mannan-binding
FCN1, MASP2, COLEC11, COLEC10, MASP1 -> Complement activation, lectin pathway
W5NU00_SHEEP, W5NV76_SHEEP, W5P5T4_SHEEP, C5AR1, C3AR1 -> Anaphylatoxin chemotactic receptor, C3a/C5a1/C5a2, and Activation of C3 and C5
C5, C8A, C8B, C6, C7, C9, C8G -> Membrane attack complex
SERPINA7, W5PT13_SHEEP, CDC37L1, LECT2, SPP2, LOC101120653 -> Mixed, incl. Cdc37, and Lipid hydroxylation
W5NT27_SHEEP, W5NTI8_SHEEP, W5NUX9_SHEEP, W5NUY5_SHEEP, W5NXB2_SHEEP, SPINK1, SPINK5, SPINK6, W5P2X0_SHEEP, LOC114109029, SPINK9, W5P3Z9_SHEEP, CPA1, SPINT2, W5P6M1_SHEEP, W5P7N2_SHEEP, LOC101113516, W5PB03_SHEEP, W5PB60_SHEEP, W5PB65_SHEEP, FSBP, LOC114115323, W5PDY3_SHEEP, W5PE30_SHEEP, LOC101115964, TMPRSS11E, W5PG56_SHEEP, W5PJA2_SHEEP, CTRC, W5PMD9_SHEEP, W5PMF6_SHEEP, W5PXK1_SHEEP, KLK5, KLK6, KLK7, KLK12, KLK13, KLK14, TPSB2, W5PZC5_SHEEP, ST14, LOC101111538, LOC101111795, W5Q219_SHEEP, W5Q3V6_SHEEP, ENSOARP00000017668, TFPI, LOC101112559, KRT77, F2RL2, W5Q6B8_SHEEP, W5Q6D3_SHEEP, KRT84, TMPRSS12, F2RL3, SPINT1, LOC101120996 -> Serine proteases, trypsin domain, and Proteinase inhibitor I2, Kunitz, conserved site
W5NT27_SHEEP, W5NTI8_SHEEP, W5NUX9_SHEEP, W5NUY5_SHEEP, W5NXB2_SHEEP, SPINK1, SPINK5, SPINK6, W5P2X0_SHEEP, LOC114109029, SPINK9, W5P3Z9_SHEEP, CPA1, SPINT2, W5P6M1_SHEEP, W5P7N2_SHEEP, LOC101113516, W5PB60_SHEEP, LOC114115323, W5PDY3_SHEEP, W5PE30_SHEEP, LOC101115964, TMPRSS11E, W5PJA2_SHEEP, CTRC, W5PMD9_SHEEP, W5PXK1_SHEEP, KLK5, KLK6, KLK7, KLK12, KLK13, KLK14, TPSB2, W5PZC5_SHEEP, ST14, LOC101111795, W5Q219_SHEEP, W5Q3V6_SHEEP, ENSOARP00000017668, TFPI, LOC101112559, KRT77, F2RL2, W5Q6B8_SHEEP, W5Q6D3_SHEEP, KRT84, TMPRSS12, F2RL3, SPINT1, LOC101120996 -> Serine proteases, trypsin family, histidine active site, and Proteinase inhibitor I2, Kunitz, conserved site
W5NT27_SHEEP, W5NTI8_SHEEP, W5NUY5_SHEEP, W5NXB2_SHEEP, SPINK1, SPINK5, SPINK6, W5P2X0_SHEEP, LOC114109029, SPINK9, CPA1, SPINT2, W5PB60_SHEEP, LOC114115323, W5PDY3_SHEEP, W5PE30_SHEEP, LOC101115964, TMPRSS11E, W5PJA2_SHEEP, CTRC, W5PMD9_SHEEP, W5PXK1_SHEEP, KLK5, KLK6, KLK7, KLK12, KLK13, KLK14, TPSB2, W5PZC5_SHEEP, ST14, LOC101111795, W5Q219_SHEEP, W5Q3V6_SHEEP, ENSOARP00000017668, TFPI, LOC101112559, KRT77, F2RL2, W5Q6B8_SHEEP, W5Q6D3_SHEEP, KRT84, TMPRSS12, F2RL3, SPINT1, LOC101120996 -> Serine proteases, trypsin family, histidine active site, and Regulation of serine-type peptidase activity
W5NT27_SHEEP, W5NTI8_SHEEP, W5NUY5_SHEEP, W5NXB2_SHEEP, SPINK1, SPINK5, SPINK6, W5P2X0_SHEEP, LOC114109029, SPINK9, CPA1, SPINT2, W5PB60_SHEEP, W5PE30_SHEEP, TMPRSS11E, W5PJA2_SHEEP, CTRC, W5PMD9_SHEEP, W5PXK1_SHEEP, KLK5, KLK6, KLK7, KLK12, KLK13, KLK14, TPSB2, W5PZC5_SHEEP, ST14, LOC101111795, W5Q219_SHEEP, W5Q3V6_SHEEP, ENSOARP00000017668, TFPI, LOC101112559, KRT77, F2RL2, KRT84, TMPRSS12, F2RL3, SPINT1, LOC101120996 -> Serine proteases, trypsin family, histidine active site, and Regulation of serine-type peptidase activity
W5NT27_SHEEP, SPINK1, SPINK5, SPINK6, LOC114109029, SPINK9, CPA1, SPINT2, W5PE30_SHEEP, TMPRSS11E, W5PJA2_SHEEP, CTRC, KLK5, KLK6, KLK7, KLK12, KLK13, KLK14, W5PZC5_SHEEP, ST14, LOC101111795, W5Q219_SHEEP, ENSOARP00000017668, TFPI, LOC101112559, KRT77, F2RL2, KRT84, F2RL3, SPINT1, LOC101120996 -> Serine proteases, trypsin family, serine active site, and Regulation of serine-type peptidase activity
W5NT27_SHEEP, SPINK1, SPINK5, LOC114109029, SPINK9, CPA1, SPINT2, W5PE30_SHEEP, TMPRSS11E, W5PJA2_SHEEP, CTRC, KLK5, KLK6, KLK7, W5PZC5_SHEEP, ST14, LOC101111795, W5Q219_SHEEP, ENSOARP00000017668, TFPI, LOC101112559, F2RL2, F2RL3, SPINT1, LOC101120996 -> Serine proteases, trypsin family, histidine active site, and Protease-activated receptor
SPINK1, SPINK5, SPINK9, CPA1, W5PE30_SHEEP, W5PJA2_SHEEP, CTRC, KLK5, KLK6, KLK7, LOC101111795, W5Q219_SHEEP, TFPI, LOC101112559, F2RL2, F2RL3, LOC101120996 -> Mixed, incl. Regulation of antibacterial peptide production, and Protease-activated receptor
SPINK1, SPINK5, SPINK9, CPA1, W5PE30_SHEEP, W5PJA2_SHEEP, CTRC, KLK5, KLK6, KLK7, W5Q219_SHEEP, LOC101120996 -> Mixed, incl. Regulation of antibacterial peptide production, and Insulin catabolic process
